Path2Models BMID000000140887: Glycosaminoglycan biosynthesis - heparan sulfate / heparin
Organism: Monosiga brevicollis MX1
3 reactions and 3 genes.
The model assigns no subsystems; reactions are grouped by the KEGG pathway of their KEGG reaction, so a group may be only a fragment of its pathway. Arrows are two-way because the pipeline did not curate directions.

1. MNXR59967_i, EC 2.4.2.26
   H(+) + UDP + D-Xylosylprotein ⇌ UDP-alpha-D-xylose + Protein serine  (intracellular)
   Genes: MONBRDRAFT_30261

2. UDPglucuronate:3-beta-D-galactosyl-4-beta-D-galactosyl-O-beta-D-xylosylprotein D-glucuronosyltransferase, EC 2.4.1.135
   UDP + 3-beta-D-Glucuronosyl-3-beta-D-galactosyl-4-beta-D-galactosyl-O-beta-D-xylosylprotein ⇌ 3-beta-D-Galactosyl-4-beta-D-galactosyl-O-beta-D-xylosylprotein + UDP-alpha-D-glucuronate(3-)  (intracellular)
   Genes: MONBRDRAFT_16483

3. MNXR59969_i, EC 2.4.1.134
   UDP + 3-beta-D-Galactosyl-4-beta-D-galactosyl-O-beta-D-xylosylprotein ⇌ UDP-alpha-D-galactose + MNXM9277  (intracellular)
   Genes: MONBRDRAFT_23896